Pathway: Ubiquinone and other terpenoid-quinone biosynthesis - Francisella orientalis Toba 04
KEGG pathway fna00130
Organism: Francisella orientalis Toba 04 (Prokaryotes > Bacteria > other Gammaproteobacteria > Francisella)
Genes are placed on KEGG's reference pathway by orthology. The organism may not use every step.
Class: Metabolism > Metabolism of cofactors and vitamins

## Ubiquinone biosynthesis, prokaryotes, chorismate (+ polyprenyl-PP) => ubiquinol (module M00117, partly present)
Step 1: Chorismate <=> 4-Hydroxybenzoate. 4-Hydroxybenzoate + Pyruvate <=> Chorismate (R01302, EC 4.1.3.40). Catalysed by chorismate lyase: OOM_0372.
Step 2: 4-Hydroxybenzoate + all-trans-Polyprenyl diphosphate => 4-Hydroxy-3-polyprenylbenzoate. all-trans-Polyprenyl diphosphate + 4-Hydroxybenzoate <=> 4-Hydroxy-3-polyprenylbenzoate + Diphosphate (R05000, EC 2.5.1.39). Catalysed by 4-hydroxybenzoate polyprenyltransferase: OOM_0371.
Step 3: 4-Hydroxy-3-polyprenylbenzoate => 2-Polyprenylphenol. Reaction R04985. No gene is listed for this step.
Step 4: 2-Polyprenylphenol => 2-Polyprenyl-6-hydroxyphenol. 2-Polyprenylphenol + NADPH + H+ + Oxygen <=> 2-Polyprenyl-6-hydroxyphenol + NADP+ + H2O (R08768, EC 1.14.13.240). Catalysed by 2-polyprenylphenol 6-hydroxylase: OOM_1586.
Step 5: 2-Polyprenyl-6-hydroxyphenol => 2-Polyprenyl-6-methoxyphenol. 2-Polyprenyl-6-hydroxyphenol + S-Adenosyl-L-methionine <=> 2-Polyprenyl-6-methoxyphenol + S-Adenosyl-L-homocysteine (R08769, EC 2.1.1.222). Catalysed by 2-polyprenyl-6-hydroxyphenyl methylase / 3-demethylubiquinone-9 3-methyltransferase: OOM_0304.
Step 6: 2-Polyprenyl-6-methoxyphenol => 2-Methoxy-6-all-trans-polyprenyl-1,4-benzoquinol. 2-Polyprenyl-6-methoxyphenol + Oxygen <=> 2-Methoxy-6-all-trans-polyprenyl-1,4-benzoquinol + H2O (R12658, EC 1.14.13.-). Catalysed by 2-octaprenyl-6-methoxyphenol hydroxylase: OOM_1585.
Step 7: 2-Methoxy-6-all-trans-polyprenyl-1,4-benzoquinol => 5-Methoxy-2-methyl-3-(all-trans-polyprenyl)benzene-1,4-diol. S-Adenosyl-L-methionine + 2-Methoxy-6-all-trans-polyprenyl-1,4-benzoquinol <=> S-Adenosyl-L-homocysteine + 5-Methoxy-2-methyl-3-(all-trans-polyprenyl)benzene-1,4-diol (R09737, EC 2.1.1.201). Catalysed by demethylmenaquinone methyltransferase / 2-methoxy-6-polyprenyl-1,4-benzoquinol methylase: OOM_0442.
Step 8: 5-Methoxy-2-methyl-3-(all-trans-polyprenyl)benzene-1,4-diol => 3-Demethylubiquinol. 5-Methoxy-2-methyl-3-(all-trans-polyprenyl)benzene-1,4-diol + Reduced acceptor + Oxygen <=> 3-Demethylubiquinol + Acceptor + H2O (R12067, EC 1.14.99.60). Catalysed by 3-demethoxyubiquinol 3-hydroxylase: OOM_1757.
Step 9: 3-Demethylubiquinol => Ubiquinol. S-Adenosyl-L-methionine + 3-Demethylubiquinol <=> S-Adenosyl-L-homocysteine + Ubiquinol (R12657, EC 2.1.1.64). Catalysed by 2-polyprenyl-6-hydroxyphenyl methylase / 3-demethylubiquinone-9 3-methyltransferase: OOM_0304.

## Further reactions
* Demethylmenaquinol => Menaquinol. Demethylmenaquinol + S-Adenosyl-L-methionine <=> Menaquinol + S-Adenosyl-L-homocysteine (R09736, EC 2.1.1.163). Catalysed by demethylmenaquinone methyltransferase / 2-methoxy-6-polyprenyl-1,4-benzoquinol methylase: OOM_0442.
* 6-Amino-6-deoxyfutalosine => Dehypoxanthine futalosine. 6-Amino-6-deoxyfutalosine + H2O <=> Dehypoxanthine futalosine + Adenine (R10668, EC 3.2.2.30). Catalysed by adenosylhomocysteine/aminodeoxyfutalosine nucleosidase: OOM_1055.
* Phylloquinone => Phylloquinol. Phylloquinone + NADH + H+ <=> Phylloquinol + NAD+ (R03816, EC 1.6.5.2). Catalysed by NAD(P)H dehydrogenase (quinone): OOM_0166.
* Links 2-Polyprenyl-3-methyl-6-methoxy-1,4-benzoquinone and 2-Polyprenyl-3-methyl-5-hydroxy-6-methoxy-1,4-benzoquinone. 2-Polyprenyl-3-methyl-6-methoxy-1,4-benzoquinone + Reduced acceptor + Oxygen <=> 2-Polyprenyl-3-methyl-5-hydroxy-6-methoxy-1,4-benzoquinone + Acceptor + H2O (R08775, EC 1.14.13.-). Catalysed by 3-demethoxyubiquinol 3-hydroxylase: OOM_1757.
* Menaquinone => Menaquinol. Menaquinone + H+ + NADH <=> Menaquinol + NAD+ (R02964, EC 1.6.5.2). Catalysed by NAD(P)H dehydrogenase (quinone): OOM_0166.
* 2-Polyprenyl-6-methoxyphenol + Oxygen <=> 2-Polyprenyl-6-methoxy-1,4-benzoquinone + H2O (R08773, EC 1.14.13.-). Catalysed by 2-octaprenyl-6-methoxyphenol hydroxylase: OOM_1585.
* 2-Polyprenyl-6-methoxy-1,4-benzoquinone + S-Adenosyl-L-methionine <=> 2-Polyprenyl-3-methyl-6-methoxy-1,4-benzoquinone + S-Adenosyl-L-homocysteine (R08774). Catalysed by demethylmenaquinone methyltransferase / 2-methoxy-6-polyprenyl-1,4-benzoquinol methylase: OOM_0442.
